Organism: Vitis vinifera. PlantSEED functional roles with their genes and reactions; genes were assigned by protein similarity to curated Arabidopsis enzymes.

Hexokinase (EC 2.7.1.1)
  genes: GSVIVT01031551001, GSVIVT01015297001, GSVIVT01016971001
  ATP + beta-D-Glucose <=> ADP + H+ + beta-D-Glucose 6-phosphate
  ATP + MANNOSE <=> ADP + H+ + D-mannose-6-phosphate
  ATP + alpha-D-Galactose <=> ADP + H+ + D-Galactose 1-phosphate
  ATP + alpha-D-Glucose <=> ADP + H+ + alpha-D-Glucose 6-phosphate
  ATP + beta-D-Fructose <=> ADP + H+ + beta-D-Fructose 6-phosphate
Glucose-6-phosphate isomerase (EC 5.3.1.9)
  genes: GSVIVT01009147001, GSVIVT01009697001, GSVIVT01037334001, GSVIVT01025961001
  beta-D-Glucose 6-phosphate <=> D-fructose-6-phosphate
  alpha-D-Glucose 6-phosphate <=> beta-D-Fructose 6-phosphate
L-fucose kinase (EC 2.7.1.52)
  genes: GSVIVT01027188001, GSVIVT01037616001
  ATP + L-Fucose <=> ADP + H+ + L-Fucose 1-phosphate
Fucose-1-phosphate guanylyltransferase (EC 2.7.7.30)
  genes: GSVIVT01027188001, GSVIVT01037616001
  GTP + H+ + L-Fucose 1-phosphate <=> PPi + GUANOSINE_DIPHOSPHATE_FUCOSE
GDP-L-fucose synthetase (EC 1.1.1.271)
  genes: GSVIVT01023706001
  NADP + GUANOSINE_DIPHOSPHATE_FUCOSE <=> NADPH + H+ + GDP-4-dehydro-D-rhamnose
Mannose-6-phosphate isomerase (EC 5.3.1.8)
  genes: GSVIVT01011870001, GSVIVT01031017001
  D-mannose-6-phosphate <=> beta-D-Fructose 6-phosphate
Phosphomannomutase (EC 5.4.2.8)
  genes: GSVIVT01026838001
  D-mannose-6-phosphate <=> D-Mannose1-phosphate
Mannose-1-phosphate guanylyltransferase (EC 2.7.7.13 )
  genes: GSVIVT01016470001
  GTP + H+ + D-Mannose1-phosphate <=> PPi + GDP-mannose
GDP-mannose 4,6-dehydratase (EC 4.2.1.47)
  genes: GSVIVT01018803001
  GDP-mannose => H2O + GDP-4-dehydro-D-rhamnose
Phosphoglucomutase (EC 5.4.2.2)
  genes: GSVIVT01011700001, GSVIVT01018452001
  Glucose-1-phosphate <=> alpha-D-Glucose 6-phosphate
GDP-mannose 3,5-epimerase (EC 5.1.3.18)
  genes: GSVIVT01021793001, GSVIVT01018081001
  GDP-mannose <=> GDP-L-galactose
  GDP-mannose <=> GDP-L-gulose

PlantSEED subsystem: GDP-sugars biosynthesis and interconversions.
Class: Carbohydrates
MetaCyc pathways covered: GDP-L-galactose biosynthesis; GDP-mannose biosynthesis; GDP-glucose biosynthesis; GDP-L-fucose biosynthesis II (from L-fucose); GDP-L-fucose biosynthesis I (from GDP-D-mannose)